L-histidine biosynthesis in Streptomyces globosus

Class: Amino-acid biosynthesis. Proteins placed by automatic annotation (unreviewed entries).

Sub-pathway: L-histidine from 5-phospho-alpha-D-ribose 1-diphosphate
Step 1 of 9: ATP phosphoribosyltransferase (EC 2.4.2.17). Genes: hisG (C0216_20585, A0A344U3Q0)
  1-(5-phospho-beta-D-ribosyl)-ATP + diphosphate = 5-phospho-alpha-D-ribose 1-diphosphate + ATP [RHEA:18473]
Step 2 of 9: phosphoribosyl-ATP diphosphatase (EC 3.6.1.31). Genes: hisE (C0216_20590, A0A344U3Q1)
  1-(5-phospho-beta-D-ribosyl)-ATP + H2O = 1-(5-phospho-beta-D-ribosyl)-5'-AMP + diphosphate + H(+) [RHEA:22828]
Step 3 of 9: phosphoribosyl-AMP cyclohydrolase (EC 3.5.4.19); phosphoribosyl-ATP diphosphatase (EC 3.6.1.31). Genes: hisI (C0216_23265, A0A344U9X4)
  1-(5-phospho-beta-D-ribosyl)-5'-AMP + H2O = 1-(5-phospho-beta-D-ribosyl)-5-[(5-phospho-beta-D-ribosylamino)methylideneamino]imidazole-4-carboxamide [RHEA:20049]
  1-(5-phospho-beta-D-ribosyl)-ATP + H2O = 1-(5-phospho-beta-D-ribosyl)-5'-AMP + diphosphate + H(+) [RHEA:22828]
Step 4 of 9: 1-(5-phosphoribosyl)-5-[(5-phosphoribosylamino)methylideneamino]imidazole-4-carboxamide isomerase (EC 5.3.1.16); phosphoribosylanthranilate isomerase (EC 5.3.1.24). Genes: priA (C0216_23285, A0A344U521)
  1-(5-phospho-beta-D-ribosyl)-5-[(5-phospho-beta-D-ribosylamino)methylideneamino]imidazole-4-carboxamide = 5-[(5-phospho-1-deoxy-D-ribulos-1-ylimino)methylamino]-1-(5-phospho-beta-D-ribosyl)imidazole-4-carboxamide [RHEA:15469]
  N-(5-phospho-beta-D-ribosyl)anthranilate = 1-(2-carboxyphenylamino)-1-deoxy-D-ribulose 5-phosphate [RHEA:21540]
Step 5 of 9: imidazole glycerol-phosphate synthase (EC 4.3.2.10). Genes: hisF (C0216_23275, A0A344U519)
  5-[(5-phospho-1-deoxy-D-ribulos-1-ylimino)methylamino]-1-(5-phospho-beta-D-ribosyl)imidazole-4-carboxamide + L-glutamine = D-erythro-1-(imidazol-4-yl)glycerol 3-phosphate + 5-amino-1-(5-phospho-beta-D-ribosyl)imidazole-4-carboxamide + L-glutamate + H(+) [RHEA:24793]
Step 5 of 9: imidazole glycerol-phosphate synthase (EC 4.3.2.10); glutaminase (EC 3.5.1.2). Genes: hisH (C0216_23290, A0A344U522)
  5-[(5-phospho-1-deoxy-D-ribulos-1-ylimino)methylamino]-1-(5-phospho-beta-D-ribosyl)imidazole-4-carboxamide + L-glutamine = D-erythro-1-(imidazol-4-yl)glycerol 3-phosphate + 5-amino-1-(5-phospho-beta-D-ribosyl)imidazole-4-carboxamide + L-glutamate + H(+) [RHEA:24793]
  L-glutamine + H2O = L-glutamate + NH4(+) [RHEA:15889]
Step 6 of 9: imidazoleglycerol-phosphate dehydratase (EC 4.2.1.19). Genes: hisB (C0216_23295, A0A344U523)
  D-erythro-1-(imidazol-4-yl)glycerol 3-phosphate = 3-(imidazol-4-yl)-2-oxopropyl phosphate + H2O [RHEA:11040]
Step 7 of 9: histidinol-phosphate transaminase (EC 2.6.1.9). Genes: hisC (C0216_23300, A0A344U524)
  L-histidinol phosphate + 2-oxoglutarate = 3-(imidazol-4-yl)-2-oxopropyl phosphate + L-glutamate [RHEA:23744]
Step 8 of 9: histidinol-phosphatase (EC 3.1.3.15). Genes: hisN (C0216_04965, A0A344TW67)
  L-histidinol phosphate + H2O = L-histidinol + phosphate [RHEA:14465]
Step 9 of 9: histidinol dehydrogenase (EC 1.1.1.23). Genes: hisD (C0216_23305, A0A344U525)
  L-histidinol + 2 NAD(+) + H2O = L-histidine + 2 NADH + 3 H(+) [RHEA:20641]
